Organism: Zea mays CML103
Source: MaizeGDB_E2P2_CML103 E2P2 pathway table (computationally predicted pathway/genome database)

Steps:
1. aldehydo-D-galacturonate <=> D-galactopyranuronate (spontaneous)
2. D-galactopyranuronate + ATP => H+ + α-D-galacturonate 1-phosphate + ADP (EC 2.7.1.44)
   enzyme: galacturonokinase, encoded by Zm00021ab071510
3. H+ + α-D-galacturonate 1-phosphate + UTP => UDP-α-D-galacturonate + diphosphate
   no enzyme is linked to this step in the database

Genes (1): Zm00021ab071510

Pathway name: UDP-α-D-galacturonate biosynthesis II (from D-galacturonate)

Identifier: PWY-4
Synonyms: UDP-D-galacturonate biosynthesis (salvage pathway)
Pathway class: UDP-sugar Biosynthesis
Linked pathways: UDP-α-D-galacturonate -> homogalacturonan biosynthesis
Evidence in the reference record: experimental
References: PMID 14479162, 13752745, 14479161

Summary (from the reference record of this pathway):
General Information: Galacturonate (GalA) is a major sugar residue of plant pectic polysaccharides and a minor component of some plant arabinogalactan proteins (Darvill et al., 1980; Yates et al., 1996). GalA is also found in various cell-surface polysaccharides of different Gram negative bacteria (for review see [PMID 15563616]). The existence of GalA is not restricted to Gram-negative bacteria being present in the capsular polysaccharide of the Gram-positive human pathogen type-I Streptococcus pneumoniae, as well as in certain polysaccharides of the Cyanobacterium spp.. The synthesis of GalA-containing polymers requires UDP-α-D-galacturonate (UDP-GalA). The formation of UDP-D-GalA occurs via two routes: a) a salvage pathway leading to the formation of UDP-D-GalA from free galacturonate (this pathway), and b) a de novo synthesis route involving the epimerisation of UDP-D-glucuronate by a UDP-D-glucuronate 4-epimerase (UDP-α-D-galacturonate biosynthesis I (from UDP-D-glucuronate)). In plants, the primary role of the sugar salvage pathways is presumed to be in the recycling of sugars derived from the turnover of macromolecules such as polysaccharides, galactolipids and proteoglycans, which have sugar components. Key Notes on the Enzymes: The galacturonokinase and UDP-D-galacturonate pyrophosphorylase activities characterizing this pathway have been found in plants from extracts of Phaseolus aureus; unfortunately, further enzymatic characterization is not available at this time.
